KBase model GCF_000970325.1: Sulfur metabolism
Organism: Methanococcoides methylutens MM1
4 reactions and 1 gene.
The model file names no subsystems; reactions are grouped by the subsystem or pathway that their identifiers have in BiGG, VMH, KEGG or MetaCyc, so a group may be only a fragment of its pathway.

- APS + trdrd -> AMP + H+ + Sulfite + trdox in the cytosol. AMP,sulfite:thioredoxin-disulfide oxidoreductase(adenosine-5'-phosphosulfate-forming) (EC 1.8.4.10), encoded by MCMEM_RS03655.
- 3 NADPH + 3 H+ + Sulfite -> 3 H2O + 3 NADP + H2S in the cytosol. hydrogen-sulfide:NADP+ oxidoreductase (EC 1.8.1.2, 1.8.2.2), no gene assigned.
- 3-phosphoadenylylsulfate + trdrd -> Adenosine 3-5-bisphosphate + H+ + Sulfite + trdox in the cytosol. adenosine 3',5'-bisphosphate,sulfite:oxidized-thioredoxin oxidoreductase (3'-phosphoadenosine-5'-phosphosulfate -forming) (EC 1.8.4.8), encoded by MCMEM_RS03655.
- H2O + Homocysteine -> NH3 + H+ + 2-Oxobutyrate + H2S in the cytosol. L-homocysteine hydrogen-sulfide-lyase (deaminating; 2-oxobutanoate-forming) (EC 4.4.1.2), no gene assigned.